Organism: Pampusana beccarii. Proteins placed by automatic annotation (unreviewed entries).

Sub-pathway: (N(omega)-L-arginino)succinate from L-aspartate and L-citrulline
Step 1 of 1: argininosuccinate synthase (EC 6.3.4.5). Genes: Ass1 (ALOBEC_R00085, A0A7L4FJS8)
  L-citrulline + L-aspartate + ATP = 2-(N(omega)-L-arginino)succinate + AMP + diphosphate + H(+) [RHEA:10932]

Pathway: urea cycle (nitrogen metabolism) in Pampusana beccarii.
